Organism: Mus musculus (translated from human by orthology)
Evidence: text mining, prediction, high-throughput screens or automatic expansion of pathway diagrams; not curated as such by hand

Text-mined or predicted regulation:
Transcription factors without a cited paper, each regulates transcription of [this gene product]: Cebpa [HOCOMOCO, JASPAR, PAZAR, DoRothEA confidence C]; Fos [JASPAR, PAZAR, DoRothEA confidence C]; Hnf4a, Tfap2c, Tp53 [PAZAR, DoRothEA confidence D]

Target: Chrna6
Identifier: Q9R0W9
Protein name: Neuronal acetylcholine receptor subunit alpha-6